Organism: Porphyromonas endodontalis ATCC 35406. Proteins placed by automatic annotation (unreviewed entries).

Sub-pathway: FAD from FMN
Step 1 of 1: FAD synthase (EC 2.7.7.2); riboflavin kinase (EC 2.7.1.26). Genes: ribF (POREN0001_1077, C3J9D4)
  FMN + ATP + H(+) = FAD + diphosphate [RHEA:17237]
  riboflavin + ATP = FMN + ADP + H(+) [RHEA:14357]

Pathway: FAD biosynthesis (cofactor biosynthesis) in Porphyromonas endodontalis ATCC 35406.
